Pathway: Integrated stress response (ISR) signaling pathway - Halostagnicola larsenii
KEGG pathway hlr04156
Organism: Halostagnicola larsenii (Prokaryotes > Archaea > Methanobacteriota > Halostagnicola)
The steps and any description are KEGG's general ones. This genome's genes are matched to them by orthology.
Class: Cellular Processes > Cell growth and death

## Genes
  HALLA_08075: translation initiation factor IF-2 [K03237]
  HALLA_15895: translation initiation factor IF-2 [K03238]
  HALLA_17930: translation initiation factor 2 subunit gamma [K03242]
  HALLA_10790: translation initiation factor aIF-2B subunit alpha [K03680]
  HALLA_05755: tRNA-Met [K14230]
  HALLA_08050: tRNA-Met [K14230]
  HALLA_15620: tRNA-Met [K14230]
  dnaK (HALLA_14660): molecular chaperone DnaK [K04043]
  HALLA_07745: thermosome subunit [K04077; EC 5.6.1.7]
  HALLA_16720: thermosome subunit [K04077; EC 5.6.1.7]
  HALLA_19030: thermosome subunit [K04077; EC 5.6.1.7]
